Pathway: Pyruvate metabolism - Leishmania panamensis
KEGG pathway lpan00620
Organism: Leishmania panamensis (Eukaryotes > Protists > Euglenozoa > Kinetoplasts)
Genes are placed on KEGG's reference pathway by orthology. The organism may not use every step.
Only part of this genome's gene assignments is listed here.
Class: Metabolism > Carbohydrate metabolism

Pyruvate oxidation, pyruvate => acetyl-CoA (module M00307, complete in this genome):
1) Pyruvate + Thiamin diphosphate => 2-(alpha-Hydroxyethyl)thiamine diphosphate. Pyruvate + Thiamin diphosphate <=> 2-(alpha-Hydroxyethyl)thiamine diphosphate + CO2 (R00014, EC 1.2.4.1). Catalysed by pyruvate dehydrogenase E1 component subunit alpha: LPMP_181340; pyruvate dehydrogenase E1 component subunit beta: LPMP_251790.
2) 2-(alpha-Hydroxyethyl)thiamine diphosphate + Enzyme N6-(lipoyl)lysine <=> [Dihydrolipoyllysine-residue acetyltransferase] S-acetyldihydrolipoyllysine + Thiamin diphosphate (R03270, EC 1.2.4.1). Catalysed by pyruvate dehydrogenase E1 component subunit alpha: LPMP_181340; pyruvate dehydrogenase E1 component subunit beta: LPMP_251790.
3) [Dihydrolipoyllysine-residue acetyltransferase] S-acetyldihydrolipoyllysine <=> Acetyl-CoA + Enzyme N6-(dihydrolipoyl)lysine. Acetyl-CoA + Enzyme N6-(dihydrolipoyl)lysine <=> CoA + [Dihydrolipoyllysine-residue acetyltransferase] S-acetyldihydrolipoyllysine (R02569, EC 2.3.1.12). Catalysed by pyruvate dehydrogenase E2 component (dihydrolipoyllysine-residue acetyltransferase): LPMP_210580, LPMP_352720.
  Alternative to steps 1-3: Pyruvate => Acetyl-CoA. Pyruvate + CoA + NAD+ <=> Acetyl-CoA + CO2 + NADH + H+ (R00209, EC 1.2.1.104). Catalysed by pyruvate dehydrogenase E1 component subunit alpha: LPMP_181340; pyruvate dehydrogenase E1 component subunit beta: LPMP_251790; dihydrolipoyl dehydrogenase: GCVL-1 (LPMP_291840), LPMP_312470, LPMP_312480, GCVL-2 (LPMP_323490); pyruvate dehydrogenase E2 component (dihydrolipoyllysine-residue acetyltransferase): LPMP_210580, LPMP_352720.
4) Enzyme N6-(dihydrolipoyl)lysine <=> Enzyme N6-(lipoyl)lysine. Enzyme N6-(dihydrolipoyl)lysine + NAD+ <=> Enzyme N6-(lipoyl)lysine + NADH + H+ (R07618, EC 1.8.1.4). Catalysed by dihydrolipoyl dehydrogenase: GCVL-1, LPMP_312470, LPMP_312480, GCVL-2.

Further reactions:
  Pyruvate <=> Phosphoenolpyruvate. ATP + Pyruvate + Orthophosphate <=> AMP + Phosphoenolpyruvate + Diphosphate (R00206, EC 2.7.9.1). Catalysed by pyruvate, orthophosphate dikinase: LPMP_111010.
  Oxaloacetate <=> (S)-Malate. (S)-Malate + NAD+ <=> Oxaloacetate + NADH + H+ (R00342, EC 1.1.1.37). Catalysed by malate dehydrogenase: CMDH (LPMP_283010); malate dehydrogenase: LPMP_190680, MMDH (LPMP_200180), LPMP_200190, LPMP_200200, LPMP_200210.
  Acetate <=> Acetyl adenylate. ATP + Acetate <=> Diphosphate + Acetyl adenylate (R00316, EC 6.2.1.1). Catalysed by acetyl-CoA synthetase: LPMP_230580.
  Acetyl adenylate <=> Acetyl-CoA. Acetyl adenylate + CoA <=> AMP + Acetyl-CoA (R00236, EC 6.2.1.1). Catalysed by acetyl-CoA synthetase: LPMP_230580.
  Oxaloacetate <=> Phosphoenolpyruvate. ATP + Oxaloacetate <=> ADP + Phosphoenolpyruvate + CO2 (R00341, EC 4.1.1.49). Catalysed by phosphoenolpyruvate carboxykinase (ATP): LPMP_271790.
  (S)-Malate <=> Fumarate. (S)-Malate <=> Fumarate + H2O (R01082, EC 4.2.1.2). Catalysed by fumarate hydratase, class I: LPMP_240310, LPMP_291970.
  Acetaldehyde <=> Acetate. Acetaldehyde + NAD+ + H2O <=> Acetate + NADH + H+ (R00710, EC 1.2.1.3). Catalysed by aldehyde dehydrogenase (NAD+): ALDH2 (LPMP_251150).

Modules complete in this genome:
  Pyruvate oxidation, pyruvate => acetyl-CoA (M00307)
